MapMan bin: RNA processing > ribonuclease activities > endoribonuclease (RNase Z)
Species: Spirodela polyrhiza
Database: MapMan bin assignment (PLAZA 5.0)
Identifier: 16.6.1
Parent bin: RNA processing > ribonuclease activities

Genes assigned to this bin (5):
Spipo21G0019400, Spipo26G0000900, Spipo8G0033600, Spipo8G0033700, Spipo5G0018000
